Protein export - Mycolicibacterium alvei
KEGG pathway malv03060
Organism: Mycolicibacterium alvei (Prokaryotes > Bacteria > Actinomycetota > Mycolicibacterium)
Genes are placed on KEGG's reference pathway by orthology. The organism may not use every step.
Only part of this genome's gene assignments is listed here.
Class: Genetic Information Processing > Folding, sorting and degradation

The protein export is the active transport of proteins from the cytoplasm to the exterior of the cell, or to the periplasmic compartment in Gram-negative bacteria. The sec dependent pathway is the general protein export system that transports newly synthesized proteins into or across the cell membrane. The translocation channel is formed from a conserved trimeric membrane protein complex, called the Sec61/SecY complex. The twin-arginine translocation (Tat) pathway is another protein transport system that transports folded proteins in bacteria, archaea, and chloroplasts. Many Tat systems comprise three functionally different membrane proteins, TatA, TatB, and TatC, but TatA and TatE seem to have overlapping functions, with TatA having by far the more important role.

## Genes
MALV_03060: membrane protein [K01551; EC 7.3.2.7, 7.3.-.-]
secA2 (MALV_05960): protein translocase subunit SecA 2 [K03070; EC 7.4.2.8]
secA1 (MALV_19330): protein translocase subunit SecA 1 [K03070; EC 7.4.2.8]
MALV_11630: preprotein translocase subunit SecD [K03072]
secE (MALV_24890): protein translocase subunit SecE [K03073]
secF (MALV_11620): preprotein translocase subunit SecF [K03074]
secG (MALV_10430): putative protein-export membrane protein SecG [K03075]
secY (MALV_23890): protein translocase subunit SecY [K03076]
lepB (MALV_15190): signal peptidase I [K03100; EC 3.4.21.89]
MALV_09720: hypothetical protein [K03101; EC 3.4.23.36]
ffh (MALV_15300): signal recognition particle protein [K03106; EC 3.6.5.4]
MALV_15340: fused signal recognition particle receptor [K03110]
tatA (MALV_04000): sec-independent protein translocase protein TatA [K03116]
tatB (MALV_49860): sec-independent protein translocase protein TatB [K03117]
tatC (MALV_04010): sec-independent protein translocase protein TatC [K03118]
yajC (MALV_11640): preprotein translocase subunit YajC [K03210]
MALV_35130: YidC/Oxa1 family membrane protein insertase [K03217]
